Glycolysis in Negativicoccus succinicivorans

Class: Carbohydrate degradation. Proteins placed by automatic annotation (unreviewed entries).

Sub-pathway: D-glyceraldehyde 3-phosphate and glycerone phosphate from D-glucose
Step 3 of 4: 6-phosphofructokinase (EC 2.7.1.11). Genes: pfkA (HNR45_000514, A0A841QY00)
  beta-D-fructose 6-phosphate + ATP = beta-D-fructose 1,6-bisphosphate + ADP + H(+) [RHEA:16109]

Sub-pathway: D-glyceraldehyde 3-phosphate from glycerone phosphate
Step 1 of 1: triose-phosphate isomerase (EC 5.3.1.1). Genes: tpiA (HNR45_001364, A0A841R3C6)
  D-glyceraldehyde 3-phosphate = dihydroxyacetone phosphate [RHEA:18585]

Sub-pathway: pyruvate from D-glyceraldehyde 3-phosphate
Step 2 of 5: phosphoglycerate kinase (EC 2.7.2.3). Genes: pgk (HNR45_001365, A0A841R038)
  (2R)-3-phosphoglycerate + ATP = (2R)-3-phospho-glyceroyl phosphate + ADP [RHEA:14801]
Step 3 of 5: phosphoglycerate mutase (2,3-diphosphoglycerate-dependent) (EC 5.4.2.11); phosphoglycerate mutase (2,3-diphosphoglycerate-independent) (EC 5.4.2.12). Genes: gpmI (HNR45_001363, A0A841R708)
  (2R)-2-phosphoglycerate = (2R)-3-phosphoglycerate [RHEA:15901]
Step 4 of 5: phosphopyruvate hydratase (EC 4.2.1.11). Genes: eno (HNR45_001362, A0A841R4G9)
  (2R)-2-phosphoglycerate = phosphoenolpyruvate + H2O [RHEA:10164]
Step 5 of 5: pyruvate kinase (EC 2.7.1.40). Genes: HNR45_001415 (A0A841R084)
  pyruvate + ATP = phosphoenolpyruvate + ADP + H(+) [RHEA:18157]
